xylogalacturonan biosynthesis

Organism: Zea mays CML247
Source: MaizeGDB_E2P2_CML247 E2P2 pathway table (computationally predicted pathway/genome database)

Reaction steps:
1. a homogalacturonan + UDP-α-D-xylose => a xylogalacturonan + UDP + H+ (EC 2.4.2.41; RXN-9589)
   enzyme: xylogalacturonan beta-1,3-xylosyltransferase, encoded by Zm00023ab001040, Zm00023ab016300, Zm00023ab042770, Zm00023ab078400, Zm00023ab086550, Zm00023ab146570, Zm00023ab146610, Zm00023ab146650, Zm00023ab147160, Zm00023ab151490, Zm00023ab154130, Zm00023ab162990, Zm00023ab168030, Zm00023ab212410, Zm00023ab220090, Zm00023ab241420, Zm00023ab254440, Zm00023ab280200, Zm00023ab303570, Zm00023ab303580, Zm00023ab310910, Zm00023ab334100, Zm00023ab344420, Zm00023ab352990, Zm00023ab375070, Zm00023ab375090, Zm00023ab386060, Zm00023ab406230, Zm00023ab415580, Zm00023ab416840, Zm00023ab446300

Genes (31): Zm00023ab001040, Zm00023ab016300, Zm00023ab042770, Zm00023ab078400, Zm00023ab086550, Zm00023ab146570, Zm00023ab146610, Zm00023ab146650, Zm00023ab147160, Zm00023ab151490, Zm00023ab154130, Zm00023ab162990, Zm00023ab168030, Zm00023ab212410, Zm00023ab220090, Zm00023ab241420, Zm00023ab254440, Zm00023ab280200, Zm00023ab303570, Zm00023ab303580, Zm00023ab310910, Zm00023ab334100, Zm00023ab344420, Zm00023ab352990, Zm00023ab375070, Zm00023ab375090, Zm00023ab386060, Zm00023ab406230, Zm00023ab415580, Zm00023ab416840, Zm00023ab446300

Identifier: PWY-5980
Pathway class: Primary Cell Wall; Polysaccharide Biosynthesis
Evidence in the reference record: computational

Summary (from the reference record of this pathway):
Pectin is one of the major components of the primary cell wall of plants composed of four structurally distinct poly saccharides namely homogalacturonan (HG), rhamnogalcturonan I (RG-I), rhamnogalacturonan II (RG-II) and Xylogalacturonan (XGA). Although all the four components appear to be present in all cells but their relative abundance and structural details differ between cell types and species [PMID 17827695]. Golgi vesicles are the site of pectin biosynthesis and its structural complexity indicates that a large number of enzymes must be involved in the process. Glycosyltransferases (GT) and decorating enzymes such as methyltransferases, acetyltransferases and feruloyltransferases are involved in the biosynthetic process. Evidence indicate a role for pectin in plant growth, development, morphogenesis, defense, cell adhesion, wall structure, signaling, cell expansion, wall porosity, binding of ions, growth factors and enzymes, pollen tube growth, seed hydration, leaf abscission, and fruit development [PMID 15377216][PMID 11554482]. Pectin is also used in the food and cosmetic industries. Pectin has been shown to have several positive effects on human health [PMID 17513886]. Xylogalacturonan Xylogalacturonan (XGA) is a substituted homogalacturonan (HG). In XGA, the α-1,4-linked galacturonic acid backbone is substituted at O-3 with a β linked xylose. Occasionally the xylose is further substituted at O-4 with an additional β linked xylose. The HG backbone is partially methylesterified at the C-6 carboxyl, may be O-acetylated at O-2 or O-3. Although XGA has been reported to be abundant in reproductive tissues of many plants recently also been shown to be present in vegetative tissues of Arabidopsis [PMID 17336350].
